Organism: Rattus norvegicus (translated from human by orthology)
Evidence: text mining, prediction, high-throughput screens or automatic expansion of pathway diagrams; not curated as such by hand

Text-mined or predicted regulation:
1. Sp1 (Transcription factor Sp1) induces transcription of [this gene product] [GEREDB; PMID 16081678]
2. Transcription factors without a cited paper, each regulates transcription of [this gene product]: Egr1 [HOCOMOCO, PAZAR, DoRothEA confidence C]; Tfap2c [ARACNe-GTEx, PAZAR, DoRothEA confidence D]

Target: Ntf4
Identifier: P34131
Protein name: Neurotrophin-4